Amino acid metabolism > biosynthesis > serine family > cysteine > O-acetylserine sulfydrylase
Arabidopsis thaliana, MapMan bin assignment (Mercator4 X4, Ensembl Plants 39)

Identifier: 4.1.4.2.2
Parent bin: Amino acid metabolism > biosynthesis > serine family > cysteine

Genes assigned to this bin (3):
- OASA1 (O-acetylserine (thiol) lyase (OAS-TL) isoform A1)
- OASB (O-acetylserine (thiol) lyase B)
- OASC (O-acetylserine (thiol) lyase isoform C)
